Phylloquinone biosynthesis

Organism: Arabidopsis lyrata
Source: Plant Reactome R-ALY-1119498; GO: phylloquinone biosynthetic process (GO:0042372)

Inferred computationally, by protein orthology, from the curated rice pathway; names of forms and residue numbers follow that pathway's proteins.

Parent pathway: Cofactor biosyntheses

Steps (the source gives no order):

1. isochorismate synthase, plastid
Equation: CRSM → isochorismate
Location: plastid stroma
Catalysed by: Homologues of isochorismate synthase 1 (LOC_OS09G19734.1), isochorismate synthase activity (EC 5.4.4.2)
Where:
  CRSM = chorismic acid
  isochorismate = isochorismic acid
  Homologues of isochorismate synthase 1 (LOC_OS09G19734.1) = any of LOC9307717, LOC9318256

2. 4-(2'-carboxyphenyl)-4-oxobutyryl-CoA->coenzyme A+1,4-dihydroxy-2-naphthoate
Equation: 4-(2'-carboxyphenyl)-4-oxobutyryl-CoA [cytoplasm] → CoA-SH [plastid stroma] + 1,4-dihydroxy-2-naphthoate [plastid stroma]
Catalysed by: LOC9324198 [plastid stroma]
Where:
  CoA-SH = coenzyme A(4-)
  1,4-dihydroxy-2-naphthoate = 1,4-dihydroxy-2-naphthoic acid

Participating genes (3): LOC9307717, LOC9318256, LOC9324198